# Biosynthesis of various plant secondary metabolites - Arachidicoccus terrestris
KEGG pathway atee00999
Organism: Arachidicoccus terrestris (Prokaryotes > Bacteria > Bacteroidota > Arachidicoccus)
Derived from the reference map by orthology, which does not show that the pathway is active here.
Class: Metabolism > Biosynthesis of other secondary metabolites

[Reactions]
  L-Methionine => S-Adenosyl-L-methionine. Orthophosphate + Diphosphate + S-Adenosyl-L-methionine <=> ATP + L-Methionine + H2O (R00177, EC 2.5.1.6). Catalysed by S-adenosylmethionine synthetase: metK (K9M52_05315).
  cis-beta-D-Glucosyl-2-hydroxycinnamate => cis-2-Hydroxycinnamate. cis-beta-D-Glucosyl-2-hydroxycinnamate + H2O <=> cis-2-Hydroxycinnamate + D-Glucose (R04998, EC 3.2.1.21). Catalysed by beta-glucosidase: K9M52_00590, K9M52_01930, K9M52_08220, K9M52_08595, K9M52_08675, K9M52_16910, bglX (K9M52_17350).
